A KEGG organism pathway
Organism: Daphnia pulicaria (Eukaryotes > Animals > other Arthropods > Crustaceans)
Derived from the reference map by orthology, which does not show that the pathway is active here.

[Reactions]
- Dolichyl phosphate D-mannose + [Protein]-L-serine => (Man)1 (Ser/Thr)1. Dolichyl phosphate D-mannose + [Protein]-L-serine <=> Dolichyl phosphate + G13027 (R07620, EC 2.4.1.109). Catalysed by dolichyl-phosphate-mannose-protein mannosyltransferase: rt (124343600), 124327038, twisted (124327044), 124327045.
- (GalNAc)1 (GlcNAc)1 (Man)1 (Rib-ol)2 (P)3 (Ser/Thr)1 => (GalNAc)1 (GlcNAc)1 (Man)1 (Rib-ol)2 (Xyl)1 (P)3 (Ser/Thr)1. UDP-D-xylose + G13094 <=> UDP + G13095 (R12244, EC 2.4.2.61). Catalysed by alpha-dystroglycan beta1,4-xylosyltransferase: 124315743, 124316312.
- (GalNAc)1 (GlcNAc)1 (Man)1 (Rib-ol)2 (Xyl)1 (P)3 (Ser/Thr)1 => (GalNAc)1 (GlcA)1 (GlcNAc)1 (Man)1 (Rib-ol)2 (Xyl)1 (P)3 (Ser/Thr)1. G13095 + UDP-D-glucuronate <=> G13096 + UDP (R12296, EC 2.4.1.-). Catalysed by beta-1,4-glucuronyltransferase 1: 124341001.
- (GalNAc)1 (GlcA)1 (GlcNAc)1 (Man)1 (Rib-ol)2 (Xyl)1 (P)3 (Ser/Thr)1 => (GalNAc)1 (GlcA)1 (GlcNAc)1 (Man)1 (Rib-ol)2 (Xyl)2 (P)3 (Ser/Thr)1. G13096 + UDP-D-xylose <=> G13097 + UDP (R12297, EC 2.4.2.-). Catalysed by glycosyltransferase-like protein LARGE: 124336927.
- (GalNAc)1 (GlcA)1 (GlcNAc)1 (Man)1 (Rib-ol)2 (Xyl)2 (P)3 (Ser/Thr)1 => (GalNAc)1 (GlcA)2 (GlcNAc)1 (Man)1 (Rib-ol)2 (Xyl)2 (P)3 (Ser/Thr)1. G13097 + UDP-D-glucuronate <=> G13098 + UDP (R12298, EC 2.4.1.-). Catalysed by glycosyltransferase-like protein LARGE: 124336927.
- (Man)1 (Ser/Thr)1 => (GlcNAc)1 (Man)1 (Ser/Thr)1. UDP-N-acetyl-D-glucosamine + G13027 <=> UDP + G13026 (R07619, EC 2.4.1.-). Catalysed by beta-1,2-N-acetylglucosaminyltransferase: 124320280.

[Other genes on the map]
- 124315600: beta-1,4-N-acetylgalactosaminyltransferase bre-4-like [K07968; EC 2.4.1.90, 2.4.1.38, 2.4.1.-]
- 124326380: galactosylgalactosylxylosylprotein 3-beta-glucuronosyltransferase S-like [K10157; EC 2.4.1.135]

The pathway described above: Mannose type O-glycan biosynthesis - Daphnia pulicaria
KEGG pathway dpz00515
Class: Metabolism > Glycan biosynthesis and metabolism
